Polypeptide chain elongation in Erinaceus europaeus

Class: Protein biosynthesis. Proteins placed by automatic annotation (unreviewed entries).

Member: protein-synthesizing GTPase (EC 3.6.5.3). Genes: GFM1 (A0A1S2ZL92)
  GTP + H2O = GDP + phosphate + H(+) [RHEA:19669]
